A KEGG organism pathway
Organism: Shigella sp. PAMC 28760 (Prokaryotes > Bacteria > Enterobacteria > Shigella)
Projected from a reference pathway through KEGG orthologs, so not all of it need apply to this organism.

Reaction sequence 1:
(1) L-Glutamate => 4-Aminobutanoate. L-Glutamate <=> 4-Aminobutanoate + CO2 (R00261, EC 4.1.1.15). Catalysed by glutamate decarboxylase: A0259_11515, A0259_21365.
(2) 4-Aminobutanoate <=> Succinate semialdehyde. 4-Aminobutanoate + 2-Oxoglutarate <=> Succinate semialdehyde + L-Glutamate (R01648, EC 2.6.1.19). Catalysed by 4-aminobutyrate aminotransferase: A0259_10635; 4-aminobutyrate aminotransferase / (S)-3-amino-2-methylpropionate transaminase / 5-aminovalerate transaminase: A0259_16905.
(3) Succinate semialdehyde => Succinate. Succinate semialdehyde + NAD+ + H2O <=> Succinate + NADH + H+ (R00713, EC 1.2.1.16, 1.2.1.24). Catalysed by succinate-semialdehyde dehydrogenase / glutarate-semialdehyde dehydrogenase: gabD (A0259_16900); succinate-semialdehyde dehydrogenase: A0259_11670. Alternatively: Succinate semialdehyde + NADP+ + H2O <=> Succinate + NADPH + H+ (R00714, EC 1.2.1.16, 1.2.1.79). Catalysed by succinate-semialdehyde dehydrogenase / glutarate-semialdehyde dehydrogenase: gabD; succinate-semialdehyde dehydrogenase: A0259_11670.

Further reactions:
  Acetyl-CoA <=> Acetoacetyl-CoA. 2 Acetyl-CoA <=> CoA + Acetoacetyl-CoA (R00238, EC 2.3.1.9). Catalysed by acetyl-CoA C-acetyltransferase: A0259_14940, A0259_17850.
  Acetoacetyl-CoA <=> Acetoacetate. Acetoacetyl-CoA + Acetate <=> Acetoacetate + Acetyl-CoA (R01359, EC 2.8.3.8). Catalysed by acetate CoA/acetoacetate CoA-transferase alpha subunit: A0259_14925; acetate CoA/acetoacetate CoA-transferase beta subunit: A0259_14930; acetate CoA-transferase: A0259_12515.
  Succinate <=> Fumarate. Quinone + Succinate <=> Hydroquinone + Fumarate (R02164, EC 1.3.5.1). Catalysed by succinate dehydrogenase flavoprotein subunit: sdhA (A0259_07320); succinate dehydrogenase iron-sulfur subunit: sdhB (A0259_07325); succinate dehydrogenase cytochrome b subunit: sdhC (A0259_07310); succinate dehydrogenase membrane anchor subunit: sdhD (A0259_07315); succinate dehydrogenase flavoprotein subunit: A0259_02420; succinate dehydrogenase iron-sulfur subunit: A0259_02415; succinate dehydrogenase subunit C: A0259_02410; succinate dehydrogenase subunit D: A0259_02405.
  (R)-Malate <=> Pyruvate. (R)-Malate + NAD+ <=> Pyruvate + CO2 + NADH + H+ (R00215, EC 1.1.1.83). Catalysed by tartrate dehydrogenase/decarboxylase / D-malate dehydrogenase: A0259_13085.
  Pyruvate => Acetyl-CoA. Acetyl-CoA + Formate <=> CoA + Pyruvate (R00212, EC 2.3.1.54). Catalysed by formate C-acetyltransferase: A0259_08620, A0259_19310.
  Pyruvate => (S)-2-Acetolactate. (S)-2-Acetolactate + CO2 <=> 2 Pyruvate (R00226, EC 2.2.1.6). Catalysed by acetolactate synthase I/II/III large subunit: A0259_00295, A0259_04220, A0259_22330; acetolactate synthase I/III small subunit: ilvH (A0259_04225), A0259_22325; acetolactate synthase II small subunit: ilvM (A0259_00300).
  Pyruvate => Acetyl-CoA. 2 Reduced ferredoxin + Acetyl-CoA + CO2 + 2 H+ <=> 2 Oxidized ferredoxin + Pyruvate + CoA (R01196, EC 1.2.7.1). Catalysed by pyruvate-ferredoxin/flavodoxin oxidoreductase: A0259_11000.
  Butanal => Butanoyl-CoA. Butanal + CoA + NAD+ <=> Butanoyl-CoA + NADH + H+ (R01172, EC 1.2.1.10). Catalysed by acetaldehyde dehydrogenase / alcohol dehydrogenase: A0259_10280; acetaldehyde dehydrogenase: A0259_05425.
  Butanoyl-CoA <=> Butanoic acid. Butanoyl-CoA + Acetate <=> Butanoic acid + Acetyl-CoA (R01179, EC 2.8.3.8). Catalysed by acetate CoA/acetoacetate CoA-transferase alpha subunit: A0259_14925; acetate CoA/acetoacetate CoA-transferase beta subunit: A0259_14930; acetate CoA-transferase: A0259_12515.
  Crotonoyl-CoA <=> (S)-3-Hydroxybutanoyl-CoA. (S)-3-Hydroxybutanoyl-CoA <=> Crotonoyl-CoA + H2O (R03026, EC 4.2.1.150, 4.2.1.17). Catalysed by short-chain-enoyl-CoA hydratase: A0259_02680; 3-hydroxyacyl-CoA dehydrogenase / enoyl-CoA hydratase / 3-hydroxybutyryl-CoA epimerase: fadJ (A0259_15520); 3-hydroxyacyl-CoA dehydrogenase / enoyl-CoA hydratase / 3-hydroxybutyryl-CoA epimerase / enoyl-CoA isomerase: fadB (A0259_00775).
  (S)-3-Hydroxybutanoyl-CoA <=> Acetoacetyl-CoA. (S)-3-Hydroxybutanoyl-CoA + NAD+ <=> Acetoacetyl-CoA + NADH + H+ (R01975, EC 1.1.1.35). Catalysed by 3-hydroxyacyl-CoA dehydrogenase / enoyl-CoA hydratase / 3-hydroxybutyryl-CoA epimerase: fadJ; 3-hydroxyacyl-CoA dehydrogenase / enoyl-CoA hydratase / 3-hydroxybutyryl-CoA epimerase / enoyl-CoA isomerase: fadB.
  (S)-3-Hydroxybutanoyl-CoA <=> (R)-3-Hydroxybutanoyl-CoA (R03276, EC 5.1.2.3). Catalysed by 3-hydroxyacyl-CoA dehydrogenase / enoyl-CoA hydratase / 3-hydroxybutyryl-CoA epimerase: fadJ; 3-hydroxyacyl-CoA dehydrogenase / enoyl-CoA hydratase / 3-hydroxybutyryl-CoA epimerase / enoyl-CoA isomerase: fadB.
  4-Hydroxybutanoic acid <=> Succinate semialdehyde. 4-Hydroxybutanoic acid + NAD+ <=> Succinate semialdehyde + NADH + H+ (R01644, EC 1.1.1.61). Catalysed by 4-hydroxybutyrate dehydrogenase / sulfolactaldehyde 3-reductase: A0259_00965.

Name of this pathway: Butanoate metabolism - Shigella sp. PAMC 28760
KEGG pathway shq00650
Class: Metabolism > Carbohydrate metabolism

Modules complete in this genome:
  GABA (gamma-Aminobutyrate) shunt (M00027)
